3,4-dihydroxybenzoate biosynthesis in Fusarium acutatum

Class: Aromatic compound metabolism. Proteins placed by automatic annotation (unreviewed entries).

Sub-pathway: 3,4-dihydroxybenzoate from 3-dehydroquinate
Step 1 of 2: 3-dehydroquinate dehydratase (EC 4.2.1.10). Genes: qutE (FACUT_1940, A0A8H4K4I2)
  3-dehydroquinate = 3-dehydroshikimate + H2O [RHEA:21096]
